Pentose phosphate pathway in Apostasia shenzhenica

Class: Carbohydrate degradation. Proteins placed by automatic annotation (unreviewed entries).

Sub-pathway: D-ribose 5-phosphate from D-ribulose 5-phosphate (non-oxidative stage)
Step 1 of 1: ribose-5-phosphate isomerase (EC 5.3.1.6). Genes: AXF42_Ash005398 (A0A2I0B6T0), AXF42_Ash011563 (A0A2I0BB16)
  aldehydo-D-ribose 5-phosphate = D-ribulose 5-phosphate [RHEA:14657]

Sub-pathway: D-glyceraldehyde 3-phosphate and beta-D-fructose 6-phosphate from D-ribose 5-phosphate and D-xylulose 5-phosphate (non-oxidative stage)
Step 2 of 3: transaldolase (EC 2.2.1.2). Genes: AXF42_Ash014788 (A0A2H9ZWF0)
  D-sedoheptulose 7-phosphate + D-glyceraldehyde 3-phosphate = D-erythrose 4-phosphate + beta-D-fructose 6-phosphate [RHEA:17053]

Sub-pathway: D-ribulose 5-phosphate from D-glucose 6-phosphate (oxidative stage)
Step 1 of 3: glucose-6-phosphate dehydrogenase (NADP(+)) (EC 1.1.1.49); glucose-6-phosphate dehydrogenase [NAD(P)(+)] (EC 1.1.1.363). Genes: G6PDH (AXF42_Ash006709, A0A2I0AIX7), AXF42_Ash002222 (A0A2I0AMY1), G6PD (AXF42_Ash005960, A0A2I0AZV1), AXF42_Ash004810 (A0A2I0B7S3)
  D-glucose 6-phosphate + NADP(+) = 6-phospho-D-glucono-1,5-lactone + NADPH + H(+) [RHEA:15841]
Step 2 of 3: 6-phosphogluconolactonase (EC 3.1.1.31). Genes: AXF42_Ash012646 (A0A2H9ZTA2), AXF42_Ash013454 (A0A2I0A494), AXF42_Ash009182 (A0A2I0ADV8), AXF42_Ash018654 (A0A2I0B1K7), AXF42_Ash005208 (A0A2I0B8R1)
  6-phospho-D-glucono-1,5-lactone + H2O = 6-phospho-D-gluconate + H(+) [RHEA:12556]
Step 3 of 3: phosphogluconate dehydrogenase (NADP(+)-dependent, decarboxylating) (EC 1.1.1.44). Genes: AXF42_Ash015197 (A0A2I0AQJ8), AXF42_Ash000938 (A0A2I0ATH1), AXF42_Ash000937 (A0A2I0ATH4)
  6-phospho-D-gluconate + NADP(+) = D-ribulose 5-phosphate + CO2 + NADPH [RHEA:10116]

Not placed at a step:
Other members. Genes: AXF42_Ash017468 (A0A2H9ZZ37), AXF42_Ash018029 (A0A2I0AVI5)
